A KEGG organism pathway
Organism: Pyrobaculum ferrireducens (Prokaryotes > Archaea > Thermoproteota > Pyrobaculum)
Derived from the reference map by orthology, which does not show that the pathway is active here.

Reaction sequence 1:
Step 1: 3-Methyl-2-oxobutanoic acid => 2-Dehydropantoate. 5,10-Methylenetetrahydrofolate + 3-Methyl-2-oxobutanoic acid + H2O <=> Tetrahydrofolate + 2-Dehydropantoate (R01226, EC 2.1.2.11). Catalysed by 3-methyl-2-oxobutanoate hydroxymethyltransferase: P186_1233.
Step 2: 2-Dehydropantoate <=> (R)-Pantoate. (R)-Pantoate + NADP+ <=> 2-Dehydropantoate + NADPH + H+ (R02472, EC 1.1.1.169). Catalysed by 2-dehydropantoate 2-reductase: P186_1234.
Step 3: (R)-Pantoate => (R)-4-Phosphopantoate. ATP + (R)-Pantoate <=> ADP + (R)-4-Phosphopantoate (R09378, EC 2.7.1.169). Catalysed by pantoate kinase: P186_1235.
Step 4: (R)-4-Phosphopantoate => D-4'-Phosphopantothenate. ATP + (R)-4-Phosphopantoate + beta-Alanine <=> AMP + Diphosphate + D-4'-Phosphopantothenate (R09379, EC 6.3.2.36). Catalysed by 4-phosphopantoate---beta-alanine ligase: P186_1236.
Step 5: D-4'-Phosphopantothenate => (R)-4'-Phosphopantothenoyl-L-cysteine. CTP + D-4'-Phosphopantothenate + L-Cysteine <=> CMP + Diphosphate + (R)-4'-Phosphopantothenoyl-L-cysteine (R04231, EC 6.3.2.5). Catalysed by phosphopantothenoylcysteine decarboxylase / phosphopantothenate---cysteine ligase: P186_2576.
Step 6: (R)-4'-Phosphopantothenoyl-L-cysteine => Pantetheine 4'-phosphate. (R)-4'-Phosphopantothenoyl-L-cysteine <=> Pantetheine 4'-phosphate + CO2 (R03269, EC 4.1.1.36). Catalysed by phosphopantothenoylcysteine decarboxylase / phosphopantothenate---cysteine ligase: P186_2576.
Step 7: Pantetheine 4'-phosphate <=> Dephospho-CoA. ATP + Pantetheine 4'-phosphate <=> Diphosphate + Dephospho-CoA (R03035, EC 2.7.7.3). Catalysed by pantetheine-phosphate adenylyltransferase: P186_2343.
Step 8: Dephospho-CoA => CoA. GTP + Dephospho-CoA <=> GDP + CoA (R12608, EC 2.7.1.237). Catalysed by GTP-dependent dephospho-CoA kinase: P186_1323.

Reaction sequence 2 (genes listed for only part of it):
Step 1: L-Valine <=> 3-Methyl-2-oxobutanoic acid. L-Valine + 2-Oxoglutarate <=> 3-Methyl-2-oxobutanoic acid + L-Glutamate (R01214, EC 2.6.1.42). Catalysed by branched-chain amino acid aminotransferase: P186_1313.
Step 2: 3-Methyl-2-oxobutanoic acid => 2-Dehydropantoate. Reaction R01226 (P186_1233), as in step 1 of reaction sequence 1.
Step 3: 2-Dehydropantoate <=> (R)-Pantoate. Reaction R02472 (P186_1234), as in step 2 of reaction sequence 1.
Step 4: New starting compound: L-Aspartate => beta-Alanine. L-Aspartate <=> beta-Alanine + CO2 (R00489, EC 4.1.1.11). Catalysed by aspartate 1-decarboxylase: P186_2729.
Step 5: (R)-Pantoate + beta-Alanine => Pantothenate. Reaction R02473. No gene is listed for this step.

Further reactions:
3-Aminopropanal => beta-Alanine. 3-Aminopropanal + NAD+ + H2O <=> beta-Alanine + NADH + H+ (R00904, EC 1.2.1.3). Catalysed by aldehyde dehydrogenase (NAD+): P186_1147.
Pyruvate => (S)-2-Acetolactate. (S)-2-Acetolactate + CO2 <=> 2 Pyruvate (R00226, EC 2.2.1.6). Catalysed by acetolactate synthase I/II/III large subunit: P186_1310, P186_2119; acetolactate synthase II small subunit: P186_1311.
(S)-2-Acetolactate => (R)-2,3-Dihydroxy-3-methylbutanoate. (R)-2,3-Dihydroxy-3-methylbutanoate + NADP+ <=> (S)-2-Acetolactate + NADPH + H+ (R04439, EC 1.1.1.86). Catalysed by ketol-acid reductoisomerase: P186_1312.
(R)-2,3-Dihydroxy-3-methylbutanoate => 3-Methyl-2-oxobutanoic acid. (R)-2,3-Dihydroxy-3-methylbutanoate <=> 3-Methyl-2-oxobutanoic acid + H2O (R04441, EC 4.2.1.9). Catalysed by dihydroxy-acid dehydratase: P186_2125.

Name of this pathway: Pantothenate and CoA biosynthesis - Pyrobaculum ferrireducens
KEGG pathway pyr00770
Class: Metabolism > Metabolism of cofactors and vitamins

Modules complete in this genome:
Valine/isoleucine biosynthesis, pyruvate => valine / 2-oxobutanoate => isoleucine (M00019)
Coenzyme A biosynthesis, archaea, 2-oxoisovalerate => 4-phosphopantoate => CoA (M00914)
